AMP biosynthesis via de novo pathway in Anas zonorhyncha

Class: Purine metabolism. Proteins placed by automatic annotation (unreviewed entries).

Sub-pathway: AMP from IMP
Step 1 of 2: adenylosuccinate synthase (EC 6.3.4.4). Genes: ADSS (A0A8B9UNM8), ENSAZOG00000007744.1 (A0A8B9UR75), ENSAZOG00000016109.1 (A0A8B9VK47)
  IMP + L-aspartate + GTP = N(6)-(1,2-dicarboxyethyl)-AMP + GDP + phosphate + 2 H(+) [RHEA:15753]
Step 2 of 2: adenylosuccinate lyase (EC 4.3.2.2). Genes: ENSAZOG00000004987.1 (A0A8B9ZQ59)
  N(6)-(1,2-dicarboxyethyl)-AMP = fumarate + AMP [RHEA:16853]
  (2S)-2-[5-amino-1-(5-phospho-beta-D-ribosyl)imidazole-4-carboxamido]succinate = 5-amino-1-(5-phospho-beta-D-ribosyl)imidazole-4-carboxamide + fumarate [RHEA:23920]
